Hexose metabolism in Salimicrobium halophilum

Class: Carbohydrate metabolism. Proteins placed by automatic annotation (unreviewed entries).

Member: aldose 1-epimerase (EC 5.1.3.3). Genes: SAMN04490247_1292 (A0A1G8S7G5)
  alpha-D-glucose = beta-D-glucose [RHEA:10264]
